A KEGG organism pathway
Organism: Micropruina glycogenica (Prokaryotes > Bacteria > Actinomycetota > Micropruina)
The steps and any description are KEGG's general ones. This genome's genes are matched to them by orthology.

[Reaction sequence 1 (genes listed for only part of it)]
1) Uroporphyrinogen III => Precorrin 2. 2 S-Adenosyl-L-methionine + Uroporphyrinogen III <=> 2 S-Adenosyl-L-homocysteine + Precorrin 2 (R03194, EC 2.1.1.107). Catalysed by uroporphyrin-III C-methyltransferase: MPLG2_1787.
2) Precorrin 2 => Sirohydrochlorin. Reaction R03947. No gene is listed for this step.
3) Sirohydrochlorin => Cobalt-sirohydrochlorin. Sirohydrochlorin + Cobalt ion <=> Cobalt-sirohydrochlorin + 2 H+ (R05807, EC 4.99.1.3). Catalysed by sirohydrochlorin cobaltochelatase: MPLG2_3511.
4) Cobalt-sirohydrochlorin => Cobalt-factor III. Cobalt-sirohydrochlorin + S-Adenosyl-L-methionine <=> Cobalt-factor III + S-Adenosyl-L-homocysteine (R05808, EC 2.1.1.151). Catalysed by precorrin-2/cobalt-factor-2 C20-methyltransferase: MPLG2_3514.
5) Cobalt-factor III => Cobalt-precorrin 4. S-Adenosyl-L-methionine + Cobalt-factor III + Reduced acceptor <=> S-Adenosyl-L-homocysteine + Cobalt-precorrin 4 + Acceptor (R11580, EC 2.1.1.272). Catalysed by cobalt-precorrin 5A hydrolase / cobalt-factor III methyltransferase / precorrin-3B C17-methyltransferase: MPLG2_3512.
6) Cobalt-precorrin 4 => Cobalt-precorrin 5A. Cobalt-precorrin 4 + S-Adenosyl-L-methionine <=> Cobalt-precorrin 5A + S-Adenosyl-L-homocysteine (R05810, EC 2.1.1.271). Catalysed by precorrin-4/cobalt-precorrin-4 C11-methyltransferase: cbiF (MPLG2_3513).
7) Cobalt-precorrin 5A => Cobalt-precorrin 5B. Cobalt-precorrin 5A + H2O <=> Cobalt-precorrin 5B + Acetaldehyde (R07772, EC 3.7.1.12). Catalysed by cobalt-precorrin 5A hydrolase / cobalt-factor III methyltransferase / precorrin-3B C17-methyltransferase: MPLG2_3512.
8) Cobalt-precorrin 5B => Cobalt-precorrin 6. Reaction R07773. No gene is listed for this step.
9) Cobalt-precorrin 6 => Cobalt-dihydro-precorrin 6. Cobalt-precorrin 6 + NADH + H+ <=> Cobalt-dihydro-precorrin 6 + NAD+ (R05812, EC 1.3.1.106). Catalysed by precorrin-6A/cobalt-precorrin-6A reductase: cobK (MPLG2_3516).
10) Cobalt-dihydro-precorrin 6 => Cobalt-precorrin 7. Cobalt-dihydro-precorrin 6 + S-Adenosyl-L-methionine <=> Cobalt-precorrin 7 + S-Adenosyl-L-homocysteine + CO2 (R07774, EC 2.1.1.196). Catalysed by cobalt-precorrin-6B (C15)-methyltransferase: MPLG2_3526.
11) Cobalt-precorrin 7 => Cobalt-precorrin 8. Reaction R07775. No gene is listed for this step.
12) Cobalt-precorrin 8 <=> Cobyrinate (R05814, EC 5.4.99.60). Catalysed by precorrin-8X/cobalt-precorrin-8 methylmutase: cobH (MPLG2_3510).
13) Cobyrinate => Cob(II)yrinate a,c diamide. Cobyrinate + 2 L-Glutamine + 2 ATP + 2 H2O <=> Cob(II)yrinate a,c diamide + 2 L-Glutamate + 2 ADP + 2 Orthophosphate (R05815, EC 6.3.5.11). Catalysed by cobyrinic acid a,c-diamide synthase: cobB (MPLG2_3524).

[Reaction sequence 2 (genes listed for only part of it)]
1) Cob(II)yrinate a,c diamide => Adenosyl cobyrinate a,c diamide. 2 ATP + 2 Cob(II)yrinate a,c diamide + [Reduced NADPH---hemoprotein reductase] <=> 2 Triphosphate + 2 Adenosyl cobyrinate a,c diamide + [Oxidized NADPH---hemoprotein reductase] (R12184, EC 2.5.1.17). Catalysed by cob(I)alamin adenosyltransferase: MPLG2_1140; cob(I)alamin adenosyltransferase: MPLG2_3525.
2) Adenosyl cobyrinate a,c diamide => Adenosyl cobyrinate hexaamide. Adenosyl cobyrinate a,c diamide + 4 L-Glutamine + 4 ATP + 4 H2O <=> Adenosyl cobyrinate hexaamide + 4 L-Glutamate + 4 Orthophosphate + 4 ADP (R05225, EC 6.3.5.10). Catalysed by adenosylcobyric acid synthase: cobQ (MPLG2_3531).
3) Adenosyl cobyrinate hexaamide => Adenosyl cobinamide. ATP + Adenosyl cobyrinate hexaamide + (R)-1-Aminopropan-2-ol <=> ADP + Orthophosphate + Adenosyl cobinamide (R07302, EC 6.3.1.10). Catalysed by adenosylcobinamide-phosphate synthase: cobD (MPLG2_3515).
4) Adenosyl cobinamide => Adenosyl cobinamide phosphate. Adenosyl cobinamide + ATP <=> Adenosyl cobinamide phosphate + ADP (R05221, EC 2.7.1.156). Catalysed by adenosylcobinamide kinase / adenosylcobinamide-phosphate guanylyltransferase: MPLG2_0123. Alternatively: Adenosyl cobinamide + GTP <=> Adenosyl cobinamide phosphate + GDP (R06558, EC 2.7.1.156). Catalysed by adenosylcobinamide kinase / adenosylcobinamide-phosphate guanylyltransferase: MPLG2_0123.
* Alternative to steps 3-4: Adenosyl cobyrinate hexaamide => Adenosyl cobinamide phosphate. Adenosyl cobyrinate hexaamide + D-1-Aminopropan-2-ol O-phosphate + ATP <=> Adenosyl cobinamide phosphate + ADP + Orthophosphate (R06529, EC 6.3.1.10). Catalysed by adenosylcobinamide-phosphate synthase: cobD.
5) Adenosyl cobinamide phosphate => Adenosine-GDP-cobinamide. Adenosyl cobinamide phosphate + GTP <=> Adenosine-GDP-cobinamide + Diphosphate (R05222, EC 2.7.7.62). Catalysed by adenosylcobinamide kinase / adenosylcobinamide-phosphate guanylyltransferase: MPLG2_0123.
6) New starting compound: Dimethylbenzimidazole => N1-(5-Phospho-alpha-D-ribosyl)-5,6-dimethylbenzimidazole. Nicotinate D-ribonucleotide + Dimethylbenzimidazole <=> Nicotinate + N1-(5-Phospho-alpha-D-ribosyl)-5,6-dimethylbenzimidazole + H+ (R04148, EC 2.4.2.21). Catalysed by nicotinate-nucleotide--dimethylbenzimidazole phosphoribosyltransferase: cobT (MPLG2_3711).
7) N1-(5-Phospho-alpha-D-ribosyl)-5,6-dimethylbenzimidazole => alpha-Ribazole. Reaction R04594. No gene is listed for this step.
8) Adenosine-GDP-cobinamide + alpha-Ribazole => Cobamide coenzyme. Cobamide coenzyme + GMP <=> Adenosine-GDP-cobinamide + alpha-Ribazole (R05223, EC 2.7.8.26). Catalysed by adenosylcobinamide-GDP ribazoletransferase: cobS (MPLG2_0122).

[Reaction sequence 3 (genes listed for only part of it)]
1) L-Glutamate => L-Glutamyl-tRNA(Glu). tRNA(Glu) + L-Glutamate + ATP <=> L-Glutamyl-tRNA(Glu) + Diphosphate + AMP (R05578, EC 6.1.1.17). Catalysed by glutamyl-tRNA synthetase: gltX (MPLG2_0421), gluQ (MPLG2_1730).
2) L-Glutamyl-tRNA(Glu) => (S)-4-Amino-5-oxopentanoate. L-Glutamyl-tRNA(Glu) + NADPH + H+ <=> (S)-4-Amino-5-oxopentanoate + tRNA(Glu) + NADP+ (R04109, EC 1.2.1.70). Catalysed by glutamyl-tRNA reductase: hemA (MPLG2_3325).
3) (S)-4-Amino-5-oxopentanoate => 5-Aminolevulinate. 5-Aminolevulinate <=> (S)-4-Amino-5-oxopentanoate (R02272, EC 5.4.3.8). Catalysed by glutamate-1-semialdehyde 2,1-aminomutase: hemL (MPLG2_1786), MPLG2_0092.
4) 5-Aminolevulinate => Porphobilinogen. 2 5-Aminolevulinate <=> Porphobilinogen + 2 H2O (R00036, EC 4.2.1.24). Catalysed by porphobilinogen synthase: hemB (MPLG2_1785).
5) Porphobilinogen => Hydroxymethylbilane. 4 Porphobilinogen + H2O <=> Hydroxymethylbilane + 4 Ammonia (R00084, EC 2.5.1.61). Catalysed by hydroxymethylbilane synthase: hemC (MPLG2_1784).
6) Hydroxymethylbilane => Uroporphyrinogen III. Reaction R03165. No gene is listed for this step.
7) Uroporphyrinogen III => Coproporphyrinogen III. Uroporphyrinogen III <=> Coproporphyrinogen III + 4 CO2 (R03197, EC 4.1.1.37). Catalysed by uroporphyrinogen decarboxylase: hemE (MPLG2_3326).
8) Coproporphyrinogen III => Protoporphyrinogen IX. Reaction R03220 or R06895. No gene is listed for this step.
9) Protoporphyrinogen IX => Protoporphyrin. Protoporphyrinogen IX + 3 Oxygen <=> Protoporphyrin + 3 Hydrogen peroxide (R03222, EC 1.3.3.4). Catalysed by protoporphyrinogen/coproporphyrinogen III oxidase: MPLG2_3327.
10) Protoporphyrin => Heme. Protoporphyrin + Fe2+ <=> Heme + 2 H+ (R00310, EC 4.98.1.1). Catalysed by protoporphyrin/coproporphyrin ferrochelatase: hemH (MPLG2_3329).

[Reaction sequence 4 (genes listed for only part of it)]
1) Uroporphyrinogen III => Precorrin 2. Reaction R03194 (MPLG2_1787), as in step 1 of reaction sequence 1.
2) Precorrin 2 => Precorrin 3A. S-Adenosyl-L-methionine + Precorrin 2 <=> S-Adenosyl-L-homocysteine + Precorrin 3A + H+ (R03948, EC 2.1.1.130). Catalysed by precorrin-2/cobalt-factor-2 C20-methyltransferase: MPLG2_3514.
3) Precorrin 3A => Precorrin 3B. Reaction R05217. No gene is listed for this step.
4) Precorrin 3B => Precorrin 4. S-Adenosyl-L-methionine + Precorrin 3B <=> S-Adenosyl-L-homocysteine + Precorrin 4 (R05180, EC 2.1.1.131). Catalysed by cobalt-precorrin 5A hydrolase / cobalt-factor III methyltransferase / precorrin-3B C17-methyltransferase: MPLG2_3512.
5) Precorrin 4 => Precorrin 5. S-Adenosyl-L-methionine + Precorrin 4 <=> S-Adenosyl-L-homocysteine + Precorrin 5 (R05181, EC 2.1.1.133). Catalysed by precorrin-4/cobalt-precorrin-4 C11-methyltransferase: cbiF.
6) Precorrin 5 => Precorrin 6X. Precorrin 6X + Acetate + S-Adenosyl-L-homocysteine <=> Precorrin 5 + S-Adenosyl-L-methionine + H2O (R05219, EC 2.1.1.152). Catalysed by precorrin-6A synthase: cobF (MPLG2_3517).
7) Precorrin 6X => Precorrin 6Y. Precorrin 6Y + NADP+ <=> Precorrin 6X + NADPH + H+ (R05150, EC 1.3.1.54). Catalysed by precorrin-6A/cobalt-precorrin-6A reductase: cobK.
8) Precorrin 6Y => Precorrin 8X. Reaction R05149. No gene is listed for this step.
9) Precorrin 8X <=> Hydrogenobyrinate (R05177, EC 5.4.99.61). Catalysed by precorrin-8X/cobalt-precorrin-8 methylmutase: cobH.
10) Hydrogenobyrinate => Hydrogenobyrinate a,c diamide. Hydrogenobyrinate + 2 L-Glutamine + 2 ATP + 2 H2O <=> Hydrogenobyrinate a,c diamide + 2 Orthophosphate + 2 L-Glutamate + 2 ADP (R05224, EC 6.3.5.9). Catalysed by cobyrinic acid a,c-diamide synthase: cobB.
11) Hydrogenobyrinate a,c diamide => Cob(II)yrinate a,c diamide. Reaction R05227. No gene is listed for this step.

[Reaction sequence 5 (genes listed for only part of it)]
1) L-Glutamyl-tRNA(Glu) => (S)-4-Amino-5-oxopentanoate. Reaction R04109 (hemA), as in step 2 of reaction sequence 3.
2) (S)-4-Amino-5-oxopentanoate => 5-Aminolevulinate. Reaction R02272 (hemL, MPLG2_0092), as in step 3 of reaction sequence 3.
3) 5-Aminolevulinate => Porphobilinogen. Reaction R00036 (hemB), as in step 4 of reaction sequence 3.
4) Porphobilinogen => Hydroxymethylbilane. Reaction R00084 (hemC), as in step 5 of reaction sequence 3.
5) Hydroxymethylbilane => Uroporphyrinogen III. Reaction R03165. No gene is listed for this step.
6) Uroporphyrinogen III => Coproporphyrinogen III. Reaction R03197 (hemE), as in step 7 of reaction sequence 3.
7) Coproporphyrinogen III => Coproporphyrin III. Coproporphyrinogen III + 3 Oxygen <=> Coproporphyrin III + 3 Hydrogen peroxide (R04178, EC 1.3.3.15). Catalysed by protoporphyrinogen/coproporphyrinogen III oxidase: MPLG2_3327.
8) Coproporphyrin III => Fe-coproporphyrin III. Fe-coproporphyrin III + 2 H+ <=> Coproporphyrin III + Fe2+ (R11329, EC 4.99.1.9). Catalysed by protoporphyrin/coproporphyrin ferrochelatase: hemH.
9) Fe-coproporphyrin III => Heme. Reaction R11522. No gene is listed for this step.

[Further reactions]
* Fe-coproporphyrin III => Heme. Fe-coproporphyrin III + 2 S-Adenosyl-L-methionine <=> Heme + 2 CO2 + 2 5'-Deoxyadenosine + 2 L-Methionine (R12002, EC 1.3.98.6). Catalysed by AdoMet-dependent heme synthase: MPLG2_3849.
* Cob(I)yrinate a,c diamide => Adenosyl cobyrinate a,c diamide. Cob(I)yrinate a,c diamide + ATP <=> Adenosyl cobyrinate a,c diamide + Triphosphate (R05220, EC 2.5.1.17). Catalysed by cob(I)alamin adenosyltransferase: MPLG2_1140; cob(I)alamin adenosyltransferase: MPLG2_3525.
* Uroporphyrinogen I => Coproporphyrinogen I. Uroporphyrinogen I <=> Coproporphyrinogen I + 4 CO2 (R04972, EC 4.1.1.37). Catalysed by uroporphyrinogen decarboxylase: hemE.
* Protoporphyrin => Magnesium protoporphyrin. ATP + Protoporphyrin + Magnesium cation + H2O <=> ADP + Orthophosphate + Magnesium protoporphyrin + 2 H+ (R03877, EC 6.6.1.1). Catalysed by magnesium chelatase subunit I: MPLG2_0004.
* Fe2+ => Fe3+. Oxygen + 4 Fe2+ + 4 H+ <=> 4 Fe3+ + 2 H2O (R00078, EC 1.16.3.1). Catalysed by multicopper oxidase: mmcO (MPLG2_1393), mmcO (MPLG2_2881).
* Bilirubin beta-diglucuronide => D-Urobilinogen. Bilirubin beta-diglucuronide + 2 H2O + 3 Reduced acceptor <=> D-Urobilinogen + 2 D-Glucuronate + 3 Acceptor (R04979, EC 3.2.1.31). Catalysed by beta-glucuronidase: uidA (MPLG2_3155).
* Heme => Heme O. Heme + H2O + trans,trans-Farnesyl diphosphate <=> Heme O + Diphosphate (R07411, EC 2.5.1.141). Catalysed by heme o synthase: ctaB (MPLG2_2046).
* Heme O => Heme A. Heme O + H2O + 2 Acceptor <=> Heme A + 2 Reduced acceptor (R07412, EC 1.17.99.9). Catalysed by heme a synthase: MPLG2_2045.
* Cob(I)alamin => Cobamide coenzyme. ATP + Cob(I)alamin <=> Triphosphate + Cobamide coenzyme (R01492, EC 2.5.1.17). Catalysed by cob(I)alamin adenosyltransferase: MPLG2_1140; cob(I)alamin adenosyltransferase: MPLG2_3525.
* Cobinamide => Adenosyl cobinamide. ATP + Cobinamide <=> Triphosphate + Adenosyl cobinamide (R07268, EC 2.5.1.17). Catalysed by cob(I)alamin adenosyltransferase: MPLG2_1140; cob(I)alamin adenosyltransferase: MPLG2_3525.

The pathway described above: Porphyrin metabolism - Micropruina glycogenica
KEGG pathway mgg00860
Class: Metabolism > Metabolism of cofactors and vitamins
